Pathway: Arginine and proline metabolism - Seonamhaeicola sp. S2-3
KEGG pathway seon00330
Organism: Seonamhaeicola sp. S2-3 (Prokaryotes > Bacteria > Bacteroidota > Seonamhaeicola)
Genes are placed on KEGG's reference pathway by orthology. The organism may not use every step.
Class: Metabolism > Amino acid metabolism

## Proline metabolism (module M00972, complete in this genome)
(1) L-Ornithine <=> L-Glutamate 5-semialdehyde. L-Ornithine + 2-Oxoglutarate <=> L-Glutamate 5-semialdehyde + L-Glutamate (R00667, EC 2.6.1.13). Catalysed by ornithine--oxo-acid transaminase: BWZ22_12460.
(2) L-Glutamate 5-semialdehyde <=> (S)-1-Pyrroline-5-carboxylate. L-Glutamate 5-semialdehyde <=> (S)-1-Pyrroline-5-carboxylate + H2O (R03314). Non-enzymatic.
(3) (S)-1-Pyrroline-5-carboxylate <=> L-Proline. L-Proline + NAD+ <=> (S)-1-Pyrroline-5-carboxylate + NADH + H+ (R01248, EC 1.5.1.2). Catalysed by pyrroline-5-carboxylate reductase: BWZ22_08990, BWZ22_12925. Alternatively: L-Proline + NADP+ <=> (S)-1-Pyrroline-5-carboxylate + NADPH + H+ (R01251, EC 1.5.1.2). Catalysed by pyrroline-5-carboxylate reductase: BWZ22_08990, BWZ22_12925.
(4) L-Proline => (S)-1-Pyrroline-5-carboxylate. L-Proline + Quinone <=> (S)-1-Pyrroline-5-carboxylate + Hydroquinone (R01253, EC 1.5.5.2). Catalysed by proline dehydrogenase: BWZ22_14655.

## Proline biosynthesis, glutamate => proline (module M00015, complete in this genome)
(1) L-Glutamate => L-Glutamyl 5-phosphate. ATP + L-Glutamate <=> ADP + L-Glutamyl 5-phosphate (R00239, EC 2.7.2.11). Catalysed by glutamate 5-kinase: BWZ22_09005, BWZ22_12930.
(2) L-Glutamyl 5-phosphate => L-Glutamate 5-semialdehyde. L-Glutamate 5-semialdehyde + Orthophosphate + NADP+ <=> L-Glutamyl 5-phosphate + NADPH + H+ (R03313, EC 1.2.1.41). Catalysed by glutamate-5-semialdehyde dehydrogenase: BWZ22_09000.
(3) L-Glutamate 5-semialdehyde <=> (S)-1-Pyrroline-5-carboxylate. L-Glutamate 5-semialdehyde <=> (S)-1-Pyrroline-5-carboxylate + H2O (R03314). Non-enzymatic.
(4) (S)-1-Pyrroline-5-carboxylate <=> L-Proline. Reaction R01251 (BWZ22_08990, BWZ22_12925), as in step 3 of module M00972.

## Further reactions
- L-Arginine => Agmatine. L-Arginine <=> Agmatine + CO2 (R00566, EC 4.1.1.19). Catalysed by arginine decarboxylase: BWZ22_12375.
- N4-Acetylaminobutanal => 4-Acetamidobutanoate. N4-Acetylaminobutanal + NAD+ + H2O <=> 4-Acetamidobutanoate + NADH + H+ (R05050, EC 1.2.1.3). Catalysed by aldehyde dehydrogenase (NAD+): BWZ22_15170.
- L-Glutamate 5-semialdehyde => L-Glutamate. L-Glutamate 5-semialdehyde + NADP+ + H2O <=> L-Glutamate + NADPH + H+ (R13148, EC 1.2.1.88). Catalysed by 1-pyrroline-5-carboxylate dehydrogenase: BWZ22_00020.
- 4-Aminobutyraldehyde => 4-Aminobutanoate. 4-Aminobutyraldehyde + NADP+ + H2O <=> 4-Aminobutanoate + NADPH + H+ (R01986, EC 1.2.1.3). Catalysed by aldehyde dehydrogenase (NAD+): BWZ22_15170.
- 4-Aminobutyraldehyde => 4-Aminobutanoate. 4-Aminobutyraldehyde + NAD+ + H2O <=> 4-Aminobutanoate + NADH + H+ (R02549, EC 1.2.1.3). Catalysed by aldehyde dehydrogenase (NAD+): BWZ22_15170.
- Putrescine => N-Acetylputrescine. Acetyl-CoA + Putrescine <=> CoA + N-Acetylputrescine (R01154, EC 2.3.1.57). Catalysed by diamine N-acetyltransferase: BWZ22_00150.
- N1-(3-Aminopropyl)agmatine => Urea + Spermidine. N1-(3-Aminopropyl)agmatine + H2O <=> Spermidine + Urea (R10347, EC 3.5.3.24). Catalysed by N1-aminopropylagmatine ureohydrolase: BWZ22_12380.
- L-Glutamate 5-semialdehyde => L-Glutamate. L-Glutamate 5-semialdehyde + NAD+ + H2O <=> L-Glutamate + NADH + H+ (R00245, EC 1.2.1.88). Catalysed by 1-pyrroline-5-carboxylate dehydrogenase: BWZ22_00020.
- (S)-1-Pyrroline-5-carboxylate => L-Glutamate. (S)-1-Pyrroline-5-carboxylate + NAD+ + 2 H2O <=> L-Glutamate + NADH + H+ (R00707, EC 1.2.1.88). Catalysed by 1-pyrroline-5-carboxylate dehydrogenase: BWZ22_00020.
- L-1-Pyrroline-3-hydroxy-5-carboxylate => Hydroxyproline. Hydroxyproline + NAD+ <=> L-1-Pyrroline-3-hydroxy-5-carboxylate + NADH + H+ (R03291, EC 1.5.1.2). Catalysed by pyrroline-5-carboxylate reductase: BWZ22_08990, BWZ22_12925.
- L-1-Pyrroline-3-hydroxy-5-carboxylate => Hydroxyproline. Hydroxyproline + NADP+ <=> L-1-Pyrroline-3-hydroxy-5-carboxylate + NADPH + H+ (R03293, EC 1.5.1.2). Catalysed by pyrroline-5-carboxylate reductase: BWZ22_08990, BWZ22_12925.
- L-4-Hydroxyglutamate semialdehyde => L-erythro-4-Hydroxyglutamate. L-erythro-4-Hydroxyglutamate + NADH + H+ <=> L-4-Hydroxyglutamate semialdehyde + NAD+ + H2O (R05051, EC 1.2.1.88). Catalysed by 1-pyrroline-5-carboxylate dehydrogenase: BWZ22_00020.
- L-erythro-4-Hydroxyglutamate => (4R)-4-Hydroxy-2-oxoglutarate. L-erythro-4-Hydroxyglutamate + 2-Oxoglutarate <=> (4R)-4-Hydroxy-2-oxoglutarate + L-Glutamate (R05052, EC 2.6.1.1). Catalysed by aspartate aminotransferase: BWZ22_11945.
- L-1-Pyrroline-3-hydroxy-5-carboxylate => L-erythro-4-Hydroxyglutamate. L-1-Pyrroline-3-hydroxy-5-carboxylate + NAD+ + 2 H2O <=> L-erythro-4-Hydroxyglutamate + NADH + H+ (R04444, EC 1.2.1.88). Catalysed by 1-pyrroline-5-carboxylate dehydrogenase: BWZ22_00020.
- L-1-Pyrroline-3-hydroxy-5-carboxylate => L-erythro-4-Hydroxyglutamate. L-1-Pyrroline-3-hydroxy-5-carboxylate + NADP+ + 2 H2O <=> L-erythro-4-Hydroxyglutamate + NADPH + H+ (R04445, EC 1.2.1.88). Catalysed by 1-pyrroline-5-carboxylate dehydrogenase: BWZ22_00020.

## Modules complete in this genome
- Proline biosynthesis, glutamate => proline (M00015)
- Proline degradation, proline => glutamate (M00970)
- Proline metabolism (M00972)
